Organism: Testicularia cyperi. Proteins placed by automatic annotation (unreviewed entries).

Sub-pathway: (S)-dihydroorotate from bicarbonate
Step 2 of 3: aspartate carbamoyltransferase (EC 2.1.3.2); carbamoyl-phosphate synthase (glutamine-hydrolyzing) (EC 6.3.5.5); carbamoyl-phosphate synthase (ammonia) (EC 6.3.4.16); glutaminase (EC 3.5.1.2). Genes: BCV70DRAFT_202084 (A0A317XJ32)
  carbamoyl phosphate + L-aspartate = N-carbamoyl-L-aspartate + phosphate + H(+) [RHEA:20013]
  hydrogencarbonate + L-glutamine + 2 ATP + H2O = carbamoyl phosphate + L-glutamate + 2 ADP + phosphate + 2 H(+) [RHEA:18633]
  hydrogencarbonate + NH4(+) + 2 ATP = carbamoyl phosphate + 2 ADP + phosphate + 2 H(+) [RHEA:18029]
  L-glutamine + H2O = L-glutamate + NH4(+) [RHEA:15889]

Sub-pathway: orotate from (S)-dihydroorotate (quinone route)
Step 1 of 1: dihydroorotate dehydrogenase (quinone) (EC 1.3.5.2). Genes: BCV70DRAFT_200321 (A0A317XP79)
  (S)-dihydroorotate + a quinone = orotate + a quinol [RHEA:30187]

Sub-pathway: UMP from orotate
Step 2 of 2: orotidine-5'-phosphate decarboxylase (EC 4.1.1.23). Genes: BCV70DRAFT_201527 (A0A317XLJ4)
  orotidine 5'-phosphate + H(+) = UMP + CO2 [RHEA:11596]

Not placed at a step:
Other members. Genes: BCV70DRAFT_216897 (A0A317XTX5), BCV70DRAFT_198357 (A0A317XXK7)

Pathway: UMP biosynthesis via de novo pathway (pyrimidine metabolism) in Testicularia cyperi.
